Protein neddylation in Penicillium subrubescens

Class: Protein modification. Proteins placed by automatic annotation (unreviewed entries).

Other members. Genes: PENSUB_1096 (A0A1Q5UKI8), PENSUB_3422 (A0A1Q5URC1)
